AGORA2 Lachnospiraceae nov ERR2221278: Purine synthesis
Organism: Lachnospiraceae nov ERR2221278
11 reactions and 10 genes.
Reactions are grouped by the subsystem they have in other AGORA2 strains.

- N6-(1,2-Dicarboxyethyl)-AMP <=> AMP + Fumarate in the cytoplasm. adenylsuccinate lyase (EC 4.3.2.2), encoded by ERR2221278.contigs.RAST.CDS.4519.
- (S)-2-[5-Amino-1-(5-phospho-D-ribosyl)imidazole-4-carboxamido]succinate <=> 5-Amino-1-(5-Phospho-D-ribosyl)imidazole-4-carboxamide + Fumarate in the cytoplasm. adenylosuccinate lyase (EC 4.3.2.2), encoded by ERR2221278.contigs.RAST.CDS.4519.
- 10-Formyltetrahydrofolate + 5-Amino-1-(5-Phospho-D-ribosyl)imidazole-4-carboxamide <=> 5-Formamido-1-(5-phospho-D-ribosyl)imidazole-4-carboxamide + 5,6,7,8-Tetrahydrofolate in the cytoplasm. Phosphoribosylaminoimidazolecarboxamide Formyltransferase (EC 2.1.2.3), encoded by ERR2221278.contigs.RAST.CDS.3599 and ERR2221278.contigs.RAST.CDS.3599.
- H2O + IMP <=> 5-Formamido-1-(5-phospho-D-ribosyl)imidazole-4-carboxamide in the cytoplasm. IMP Cyclohydrolase (EC 2.1.2.3, 3.5.4.10), encoded by ERR2221278.contigs.RAST.CDS.3599 and ERR2221278.contigs.RAST.CDS.3599.
- L-glutamine + H2O + 5-Phospho-alpha-D-ribose 1-diphosphate => L-glutamate + Diphosphate + 5-Phospho-beta-D-ribosylamine in the cytoplasm. Glutamine Phosphoribosyldiphosphate Amidotransferase (EC 2.4.2.14), encoded by ERR2221278.contigs.RAST.CDS.4518.
- ATP + Glycine + 5-Phospho-beta-D-ribosylamine => ADP + N1-(5-Phospho-D-ribosyl)glycinamide + H+ + phosphate in the cytoplasm. phosphoribosylglycinamide synthetase (EC 6.3.4.13), encoded by ERR2221278.contigs.RAST.CDS.716.
- 10-Formyltetrahydrofolate + N1-(5-Phospho-D-ribosyl)glycinamide => N2-Formyl-N1-(5-phospho-D-ribosyl)glycinamide + H+ + 5,6,7,8-Tetrahydrofolate in the cytoplasm. phosphoribosylglycinamide formyltransferase, irreversible (EC 2.1.2.2), encoded by ERR2221278.contigs.RAST.CDS.715.
- ATP + N2-Formyl-N1-(5-phospho-D-ribosyl)glycinamide + L-glutamine + H2O => ADP + 2-(Formamido)-N1-(5-phospho-D-ribosyl)acetamidine + L-glutamate + H+ + phosphate in the cytoplasm. Phosphoribosylformylglycinamidine Synthase (EC 6.3.5.3), encoded by ERR2221278.contigs.RAST.CDS.4392 and unknown gene and ERR2221278.contigs.RAST.CDS.4392.
- ATP + 2-(Formamido)-N1-(5-phospho-D-ribosyl)acetamidine => ADP + 5-amino-1-(5-phospho-D-ribosyl)imidazole + 2 H+ + phosphate in the cytoplasm. phosphoribosylaminoimidazole synthase (EC 6.3.3.1), encoded by ERR2221278.contigs.RAST.CDS.714.
- 5-amino-1-(5-phospho-D-ribosyl)imidazole + ATP + Bicarbonate => 5-amino-1-(5-phospho-D-ribosyl)imidazole-4-carboxylate + ADP + H+ + phosphate in the cytoplasm. Phosphoribosylaminoimidazole carboxylase (EC 4.1.1.21), encoded by ERR2221278.contigs.RAST.CDS.713 and ERR2221278.contigs.RAST.CDS.712.
- 5-amino-1-(5-phospho-D-ribosyl)imidazole-4-carboxylate + L-aspartate + ATP => (S)-2-[5-Amino-1-(5-phospho-D-ribosyl)imidazole-4-carboxamido]succinate + ADP + H+ + phosphate in the cytoplasm. phosphoribosylaminoimidazolesuccinocarboxamide synthase (EC 6.3.2.6), encoded by ERR2221278.contigs.RAST.CDS.4517.

Genes: ERR2221278.contigs.RAST.CDS.4519, ERR2221278.contigs.RAST.CDS.3599, ERR2221278.contigs.RAST.CDS.713, ERR2221278.contigs.RAST.CDS.712, ERR2221278.contigs.RAST.CDS.715, ERR2221278.contigs.RAST.CDS.4518, ERR2221278.contigs.RAST.CDS.716, ERR2221278.contigs.RAST.CDS.714, ERR2221278.contigs.RAST.CDS.4517, ERR2221278.contigs.RAST.CDS.4392